Lateral root development

Organism: Prunus avium
Source: Plant Reactome R-PAV-9030693; GO: lateral root development (GO:0048527)

Inferred computationally, by protein orthology, from the curated rice pathway; names of forms and residue numbers follow that pathway's proteins.

Part of: Root structure development
Contains the pathways:
- Lateral root initiation

Members (sub-pathways included) (4): IAA16, LOC110763462, Pav_sc0000998.1_g220.1.mk, TIR1